Organism: Aspergillus ochraceoroseus. Proteins placed by automatic annotation (unreviewed entries).

Sub-pathway: lanosterol from farnesyl diphosphate
Step 1 of 3: squalene synthase (EC 2.5.1.21). Genes: AOCH_000892 (A0A0F8V9D7)
  2 (2E,6E)-farnesyl diphosphate + NADH + H(+) = squalene + 2 diphosphate + NAD(+) [RHEA:32299]
  2 (2E,6E)-farnesyl diphosphate + NADPH + H(+) = squalene + 2 diphosphate + NADP(+) [RHEA:32295]
Step 2 of 3: squalene monooxygenase (EC 1.14.14.17). Genes: AOCH_005428 (A0A0F8X5Y8)
  squalene + reduced [NADPH--hemoprotein reductase] + O2 = (S)-2,3-epoxysqualene + oxidized [NADPH--hemoprotein reductase] + H2O + H(+) [RHEA:25282]

Pathway: lanosterol biosynthesis (terpene metabolism) in Aspergillus ochraceoroseus.
